One subsystem of 158841.3 (emmamglass/ProbioticsAndWomensHealth), a genome-scale metabolic model of Leminorella richardii: 4 reactions and 3 genes.
The model file names no subsystems; reactions are grouped by the subsystem or pathway that their identifiers have in BiGG, VMH, KEGG or MetaCyc, so a group may be only a fragment of its pathway.
Gene identifiers with a prefix, such as lue:DCD74_06065, appear to be sequence matches in KEGG and can belong to other species.

reaction | equation | compartment | EC | gene rule | PMID
3-Hydroxybutanoate:Nad+ Oxidoreductase, Glyoxysome | (R)-3-Hydroxybutanoate + NAD ⇌ Acetoacetate + NADH + H+ | cytosol | 1.1.1.30 | lue:DCD74_06065 | -
Succinyl-Coa:Acetoacetate Coa-Transferase | Acetoacetate + Succinyl-CoA ⇌ Succinate + Acetoacetyl-CoA | cytosol | 2.8.3.5 | bfv:C628_06315 | -
Hydroxymethylglutaryl Coa Synthase, Mitochondrial | H2O + Acetyl-CoA + Acetoacetyl-CoA → CoA + H+ + HMG-CoA | cytosol | 2.3.3.10, 4.1.3.5 | - | -
Hydroxymethylglutaryl Coenzyme A Lyase | HMG-CoA → Acetyl-CoA + Acetoacetate | cytosol | 4.1.3.4 | lri:NCTC12151_03469 | -

Subsystem: Synthesis and degradation of ketone bodies